Organism: Methylophaga frappieri. Proteins placed by automatic annotation (unreviewed entries).

Other members. Genes: Q7C_1067 (I1YH31)

Pathway: nitrate reduction (assimilation) (nitrogen metabolism) in Methylophaga frappieri.
